Pyridoxine 5'-phosphate biosynthesis in Novosphingobium umbonatum

Class: Cofactor biosynthesis. Proteins placed by automatic annotation (unreviewed entries).

Sub-pathway: pyridoxine 5'-phosphate from D-erythrose 4-phosphate
Step 4 of 5: 4-hydroxythreonine-4-phosphate dehydrogenase (EC 1.1.1.262). Genes: pdxA (EOE18_11425, A0A3S2VS99)
  4-(phosphooxy)-L-threonine + NAD(+) = 3-amino-2-oxopropyl phosphate + CO2 + NADH [RHEA:32275]
Step 5 of 5: pyridoxine 5'-phosphate synthase (EC 2.6.99.2). Genes: pdxJ (EOE18_04025, A0A3S2UUG0)
  3-amino-2-oxopropyl phosphate + 1-deoxy-D-xylulose 5-phosphate = pyridoxine 5'-phosphate + phosphate + 2 H2O + H(+) [RHEA:15265]
